Sucrose metabolism in Salinicoccus kekensis

Class: Glycan biosynthesis. Proteins placed by automatic annotation (unreviewed entries).

Other members. Genes: SAMN05878391_1311 (A0A285UHX1)
